Ribosome - Mixta calida
KEGG pathway pcd03010
Organism: Mixta calida (Prokaryotes > Bacteria > Enterobacteria > Mixta)
Genes are placed on KEGG's reference pathway by orthology. The organism may not use every step.
Class: Genetic Information Processing > Translation

Genes
* C2E16_07545: 30S ribosomal protein S1 [K02945]
* rpsB (C2E16_04665): 30S ribosomal protein S2 [K02967]
* C2E16_02165: 30S ribosomal protein S3 [K02982]
* C2E16_02255: 30S ribosomal protein S4 [K02986]
* rpsE (C2E16_02220): 30S ribosomal protein S5 [K02988]
* C2E16_18425: 30S ribosomal protein S6 [K02990]
* C2E16_02100: 30S ribosomal protein S7 [K02992]
* C2E16_02205: 30S ribosomal protein S8 [K02994]
* C2E16_02580: 30S ribosomal protein S9 [K02996]
* C2E16_02130: 30S ribosomal protein S10 [K02946]
* C2E16_02250: 30S ribosomal protein S11 [K02948]
* C2E16_02095: 30S ribosomal protein S12 [K02950]
* C2E16_02245: 30S ribosomal protein S13 [K02952]
* C2E16_02200: 30S ribosomal protein S14 [K02954]
* C2E16_02820: 30S ribosomal protein S15 [K02956]
* C2E16_16455: 30S ribosomal protein S16 [K02959]
* rpsQ (C2E16_02180): 30S ribosomal protein S17 [K02961]
* rpsR (C2E16_18415): 30S ribosomal protein S18 [K02963]
* C2E16_02155: 30S ribosomal protein S19 [K02965]
* C2E16_03990: 30S ribosomal protein S20 [K02968]
* C2E16_17870: 30S ribosomal protein S21 [K02970]
* C2E16_19380: 50S ribosomal protein L1 [K02863]
* C2E16_02150: 50S ribosomal protein L2 [K02886]
* C2E16_02135: 50S ribosomal protein L3 [K02906]
* C2E16_02140: 50S ribosomal protein L4 [K02926]
* C2E16_02195: 50S ribosomal protein L5 [K02931]
* C2E16_02210: 50S ribosomal protein L6 [K02933]
* C2E16_19370: 50S ribosomal protein L7/L12 [K02935]
* C2E16_18410: 50S ribosomal protein L9 [K02939]
* C2E16_19375: 50S ribosomal protein L10 [K02864]
* rplK (C2E16_19385): 50S ribosomal protein L11 [K02867]
* C2E16_02575: 50S ribosomal protein L13 [K02871]
* C2E16_02185: 50S ribosomal protein L14 [K02874]
* C2E16_02230: 50S ribosomal protein L15 [K02876]
* C2E16_02170: 50S ribosomal protein L16 [K02878]
* rplQ (C2E16_02265): 50S ribosomal protein L17 [K02879]
* C2E16_02215: 50S ribosomal protein L18 [K02881]
* rplS (C2E16_16440): 50S ribosomal protein L19 [K02884]
* C2E16_09770: 50S ribosomal protein L20 [K02887]
* rplU (C2E16_02720): 50S ribosomal protein L21 [K02888]
* rplV (C2E16_02160): 50S ribosomal protein L22 [K02890]
* C2E16_02145: 50S ribosomal protein L23 [K02892]
* C2E16_02190: 50S ribosomal protein L24 [K02895]
* C2E16_14180: 50S ribosomal protein L25 [K02897]
* C2E16_02725: 50S ribosomal protein L27 [K02899]
* C2E16_20275: 50S ribosomal protein L28 [K02902]
* C2E16_02175: 50S ribosomal protein L29 [K02904]
* C2E16_02225: 50S ribosomal protein L30 [K02907]
* rpmE (C2E16_20015): 50S ribosomal protein L31 [K02909]
* C2E16_05845: type B 50S ribosomal protein L31 [K02909]
* C2E16_08285: 50S ribosomal protein L32 [K02911]
* rpmG (C2E16_20270): 50S ribosomal protein L33 [K02913]
* C2E16_00335: 50S ribosomal protein L34 [K02914]
* C2E16_09765: 50S ribosomal protein L35 [K02916]
* C2E16_02240: 50S ribosomal protein L36 [K02919]
* C2E16_05840: 50S ribosomal protein L36 [K02919]
* C2E16_00045: 16S ribosomal RNA [K01977]
* C2E16_04820: 16S ribosomal RNA [K01977]
* C2E16_04835: 23S ribosomal RNA [K01980]
* C2E16_19445: 23S ribosomal RNA [K01980]
* C2E16_19260: 23S ribosomal RNA [K01980]
* C2E16_16370: 23S ribosomal RNA [K01980]
* rrf (C2E16_19440): 5S ribosomal RNA [K01985]
* rrf (C2E16_00030): 5S ribosomal RNA [K01985]
